# Amino acid metabolism > biosynthesis > shikimate family > phenylalanine and tyrosine > arogenate dehydratase (ADT)

Organism: Carpinus fangiana
Source: MapMan bin assignment (PLAZA 5.0)

Genes assigned to this bin (3):
- Cfa014389
- Cfa010080
- Cfa011376

Identifier: 4.1.5.2.4
Parent bin: Amino acid metabolism > biosynthesis > shikimate family > phenylalanine and tyrosine
